Pathway: Glycerolipid metabolism - Klebsiella ornithinolytica S12
KEGG pathway ron00561
Organism: Klebsiella ornithinolytica S12 (Prokaryotes > Bacteria > Enterobacteria > Klebsiella)
Derived from the reference map by orthology, which does not show that the pathway is active here.
Class: Metabolism > Lipid metabolism

Reactions
  sn-Glycerol 3-phosphate => 1-Acyl-sn-glycerol 3-phosphate. sn-Glycerol 3-phosphate + Acyl-CoA <=> 1-Acyl-sn-glycerol 3-phosphate + CoA (R00851, EC 2.3.1.15). Catalysed by glycerol-3-phosphate O-acyltransferase: TE10_03740.
  1-Acyl-sn-glycerol 3-phosphate => Phosphatidate. Phosphatidate + CoA <=> 1-Acyl-sn-glycerol 3-phosphate + Acyl-CoA (R02241, EC 2.3.1.51). Catalysed by 1-acyl-sn-glycerol-3-phosphate acyltransferase: TE10_24180.
  Glycerol => sn-Glycerol 3-phosphate. ATP + Glycerol <=> ADP + sn-Glycerol 3-phosphate (R00847, EC 2.7.1.30). Catalysed by glycerol kinase: glpK (TE10_01740), TE10_08810.
  Acyl phosphate + sn-Glycerol 3-phosphate => 1-Acyl-sn-glycerol 3-phosphate. Acyl phosphate + sn-Glycerol 3-phosphate <=> 1-Acyl-sn-glycerol 3-phosphate + Orthophosphate (R12241, EC 2.3.1.275). Catalysed by acyl phosphate:glycerol-3-phosphate acyltransferase: TE10_24315.
  1,2-Diacyl-sn-glycerol => Phosphatidate. ATP + 1,2-Diacyl-sn-glycerol <=> ADP + Phosphatidate (R02240, EC 2.7.1.107). Catalysed by diacylglycerol kinase (ATP): TE10_03745.
  Digalactosyl-diacylglycerol => 1,2-Diacyl-3-beta-D-galactosyl-sn-glycerol. Digalactosyl-diacylglycerol + H2O <=> 1,2-Diacyl-3-beta-D-galactosyl-sn-glycerol + D-Galactose (R04470, EC 3.2.1.22). Catalysed by alpha-galactosidase: TE10_04165; alpha-galactosidase: TE10_02650.
  Glycerol <=> Glycerone. Glycerol + NAD+ <=> Glycerone + NADH + H+ (R01034, EC 1.1.1.6). Catalysed by glycerol dehydrogenase: gldA (TE10_02835), gldA (TE10_24460).
  Glycerone => Glycerone phosphate. ATP + Glycerone <=> ADP + Glycerone phosphate (R01011, EC 2.7.1.29). Catalysed by glycerone kinase: TE10_24480.
  Glycerone => Glycerone phosphate. Phosphoenolpyruvate + Glycerone <=> Pyruvate + Glycerone phosphate (R01012, EC 2.7.1.121). Catalysed by phosphoenolpyruvate---glycerone phosphotransferase subunit DhaK: TE10_24465; phosphoenolpyruvate---glycerone phosphotransferase subunit DhaL: TE10_24470; phosphoenolpyruvate---glycerone phosphotransferase subunit DhaM: TE10_24475.
  D-Glyceraldehyde <=> D-Glycerate. D-Glyceraldehyde + NAD+ + H2O <=> D-Glycerate + NADH + H+ (R01752, EC 1.2.1.3). Catalysed by aldehyde dehydrogenase (NAD+): TE10_20355.
  D-Glycerate => 2-Phospho-D-glycerate. D-Glycerate + ATP <=> 2-Phospho-D-glycerate + ADP (R08572, EC 2.7.1.165). Catalysed by glycerate 2-kinase: TE10_22595, TE10_24660; glycerate 2-kinase: TE10_15275.
  Glycerol <=> D-Glyceraldehyde. Glycerol + NADP+ <=> D-Glyceraldehyde + NADPH + H+ (R01041, EC 1.1.1.2). Catalysed by alcohol dehydrogenase (NADP+): TE10_01880.
  Acyl-[acyl-carrier protein] => Acyl phosphate. Acyl-[acyl-carrier protein] + Orthophosphate <=> Acyl phosphate + Acyl-carrier protein (R12240, EC 2.3.1.274). Catalysed by phosphate acyltransferase: TE10_11335.

Compounds on the reference map, across all species
UDP-glucose; Acyl-CoA; sn-Glycerol 3-phosphate; D-Glucose 1-phosphate; Glycerone phosphate; Glycerol; Fatty acid; Acyl-[acyl-carrier protein]; Glycerone; 3-Phospho-D-glycerate; D-Glycerate; Phosphatidate; Triacylglycerol; D-Glyceraldehyde; 2-Phospho-D-glycerate; 1,2-Diacyl-sn-glycerol; 1-Acyl-sn-glycerol 3-phosphate; 3-Hydroxypropanal; 1-Acylglycerol; Acyl phosphate; Propane-1,3-diol; 1,2-Diacyl-3-beta-D-galactosyl-sn-glycerol; 3-D-Glucosyl-1,2-diacylglycerol; 2-Acyl-3-O-(beta-D-galactosyl)-sn-glycerol; 1,2-Diacyl-3-[3-(alpha-D-N-acetylneuraminyl)-beta-D-galactosyl]-sn-glycerol; 3-beta-D-Galactosyl-sn-glycerol; Digalactosyl-diacylglycerol; Acyl1-monogalactosyl-diacylglycerol; Diglucosyldiacylglycerol; Glycerophosphoglycoglycerolipid; Lipoteichoic acid; 1,2-Diacyl-3-alpha-D-glucosyl-sn-glycerol; alpha-Kojibiosyldiacylglycerol; UDP-6-sulfoquinovose; Sulfoquinovosyldiacylglycerol; Glycerophosphoglycoglycerolipid; Lipoteichoic acid; 1,2-Diacyl-3-O-[beta-D-galactosyl-(1->6)-beta-D-galactosyl]-sn-glycerol

Related pathways
  Glycolysis / Gluconeogenesis; Fatty acid degradation; Glycerophospholipid metabolism
